EMBL GEMs Mariprofundus ferrooxydans PV 1: Cofactor and Prosthetic Group Biosynthesis
Organism: Mariprofundus ferrooxydans PV 1
117 reactions and 99 genes.
The model file names no subsystems; reactions are grouped by the subsystem or pathway that their identifiers have in BiGG, VMH, KEGG or MetaCyc, so a group may be only a fragment of its pathway.

- Chorismate + L-Glutamine => 4-amino-4-deoxychorismate + L-Glutamate in the cytosol. 4-amino-4-deoxychorismate synthase (EC 2.6.1.85), encoded by WP_009849980.1 and WP_009851682.1.
- 4-amino-4-deoxychorismate => 4-Aminobenzoate + H+ + Pyruvate in the cytosol. 4-aminobenzoate synthase (EC 4.1.3.38), encoded by WP_040881748.1.
- 4-Aminobenzoate + 6-hydroxymethyl-dihydropterin pyrophosphate => Dihydropteroate + Diphosphate in the cytosol. Dihydropteroate synthase (EC 2.5.1.15), encoded by WP_009849795.1.
- ATP + Dihydropteroate + L-Glutamate => ADP + 7,8-Dihydrofolate + H+ + Phosphate in the cytosol. Dihydrofolate synthase (EC 6.3.2.17), encoded by WP_009849795.1 or WP_009850180.1.
- 7,8-Dihydrofolate + H+ + NADPH <=> NADP+ + 5,6,7,8-Tetrahydrofolate in the cytosol. Dihydrofolate reductase (EC 1.5.1.3), encoded by WP_009850000.1.
- Glyceraldehyde 3-phosphate + H+ + Pyruvate => CO2 + 1-deoxy-D-xylulose 5-phosphate in the cytosol. 1-deoxy-D-xylulose 5-phosphate synthase (EC 2.2.1.7), encoded by WP_009849768.1.
- 1-deoxy-D-xylulose 5-phosphate + H+ + NADPH => 2-C-methyl-D-erythritol 4-phosphate + NADP+ in the cytosol. 1-deoxy-D-xylulose reductoisomerase (EC 1.1.1.267), encoded by WP_081442013.1.
- 2-C-methyl-D-erythritol 4-phosphate + CTP + H+ => 4-(cytidine 5'-diphospho)-2-C-methyl-D-erythritol + Diphosphate in the cytosol. 2-C-methyl-D-erythritol 4-phosphate cytidylyltransferase (EC 2.7.7.60), encoded by WP_009851699.1.
- 4-(cytidine 5'-diphospho)-2-C-methyl-D-erythritol + ATP => 2-phospho-4-(cytidine 5'-diphospho)-2-C-methyl-D-erythritol + ADP + H+ in the cytosol. 4-(cytidine 5'-diphospho)-2-C-methyl-D-erythritol kinase (EC 2.7.1.148), encoded by WP_009849241.1.
- 2-phospho-4-(cytidine 5'-diphospho)-2-C-methyl-D-erythritol => 2-C-methyl-D-erythritol 2,4-cyclodiphosphate + CMP in the cytosol. 2-C-methyl-D-erythritol 2,4-cyclodiphosphate synthase (EC 4.6.1.12), encoded by WP_009851698.1.
- 2-C-methyl-D-erythritol 2,4-cyclodiphosphate + NADH => 1-hydroxy-2-methyl-2-(E)-butenyl 4-diphosphate + H2O + NAD+ in the cytosol. 2C-methyl-D-erythritol 2,4 cyclodiphosphate dehydratase, encoded by WP_009850323.1.
- H+ + 1-hydroxy-2-methyl-2-(E)-butenyl 4-diphosphate + NADH => Dimethylallyl diphosphate + H2O + NAD+ in the cytosol. 1-hydroxy-2-methyl-2-(E)-butenyl 4-diphosphate reductase (dmpp) (EC 1.17.1.2), encoded by WP_009849251.1 or WP_009849257.1.
- Dimethylallyl diphosphate + Isopentenyl diphosphate => Geranyl diphosphate + Diphosphate in the cytosol. Dimethylallyltranstransferase (EC 2.5.1.1), encoded by WP_009849767.1 or WP_009850137.1.
- Geranyl diphosphate + Isopentenyl diphosphate => Farnesyl diphosphate + Diphosphate in the cytosol. Geranyltranstransferase (EC 2.5.1.10), encoded by WP_009849767.1 or WP_009850137.1 or WP_009850587.1.
- Farnesyl diphosphate + 5 Isopentenyl diphosphate => All-trans-Octaprenyl diphosphate + 5 Diphosphate in the cytosol. Octaprenyl pyrophosphate synthase (EC 2.5.1.90), encoded by WP_009850137.1.
- 1,4-Dihydroxy-2-naphthoate + All-trans-Octaprenyl diphosphate => 2-Demethylmenaquinone 8 + CO2 + H+ + Diphosphate in the cytosol. 1,4-dihydroxy-2-naphthoate octaprenyltransferase, no gene assigned.
- 2-Demethylmenaquinone 8 + S-Adenosyl-L-methionine => S-Adenosyl-L-homocysteine + H+ + Menaquinone 8 in the cytosol. S-adenosylmethione:2-demethylmenaquinone methyltransferase, encoded by WP_009849792.1 or WP_009850496.1.
- L-Aspartate + Menaquinone 8 => H+ + Iminoaspartate + Menaquinol 8 in the cytosol. L-aspartate oxidase, encoded by WP_009849820.1.
- Dihydroxyacetone phosphate + Iminoaspartate => 2 H2O + Phosphate + Quinolinate in the cytosol. Quinolinate synthase (EC 2.5.1.72), encoded by WP_009850745.1.
- 2 H+ + 5-Phospho-alpha-D-ribose 1-diphosphate + Quinolinate => CO2 + Nicotinate D-ribonucleotide + Diphosphate in the cytosol. Nicotinate-nucleotide diphosphorylase (carboxylating) (EC 2.4.2.19), encoded by WP_009849103.1.
- 1,4-Dihydroxy-2-naphthoate + H+ + All-trans-Octaprenyl diphosphate => 2-Demethylmenaquinol 8 + CO2 + Diphosphate in the cytosol. 1,4-dihydroxy-2-naphthoate octaprenyltransferase (EC 2.5.1.74), no gene assigned.
- 2-Demethylmenaquinol 8 + S-Adenosyl-L-methionine => S-Adenosyl-L-homocysteine + H+ + Menaquinol 8 in the cytosol. S-adenosylmethione:2-demthylmenaquinole methyltransferase (menaquinone 8) (EC 2.1.1.163), encoded by WP_009849792.1.
- 4-Hydroxybenzoate + All-trans-Octaprenyl diphosphate => 3-Octaprenyl-4-hydroxybenzoate + Diphosphate in the cytosol. Hydroxybenzoate octaprenyltransferase (EC 2.5.1.39), encoded by WP_009850254.1.
- 3-Octaprenyl-4-hydroxybenzoate + H+ => 2-Octaprenylphenol + CO2 in the cytosol. Octaprenyl-hydroxybenzoate decarboxylase (EC 4.1.1.98), encoded by WP_009849902.1.
- 2-Octaprenylphenol + 0.5 O2 => 2-Octaprenyl-6-hydroxyphenol in the cytosol. 2-Octaprenylphenol hydroxylase, encoded by WP_009849790.1.
- Farnesyl diphosphate + 8 Isopentenyl diphosphate => 8 Diphosphate + Undecaprenyl diphosphate in the cytosol. Undecaprenyl diphosphate synthase (EC 2.5.1, 2.5.1.31, 2.5.1.), encoded by WP_009851438.1.
- H+ + 1-hydroxy-2-methyl-2-(E)-butenyl 4-diphosphate + NADH => H2O + Isopentenyl diphosphate + NAD+ in the cytosol. 1-hydroxy-2-methyl-2-(E)-butenyl 4-diphosphate reductase (ipdp) (EC 1.17.1.2), encoded by WP_009849251.1 or WP_009849257.1.
- 1-deoxy-D-xylulose 5-phosphate + NAD+ + O-Phospho-4-hydroxy-L-threonine => CO2 + H+ + 2 H2O + NADH + Pyridoxine 5'-phosphate + Phosphate in the cytosol. Pyridoxine 5'-phosphate synthase, encoded by WP_009850200.1 and WP_009851100.1.
- O2 + Pyridoxine 5'-phosphate => Hydrogen peroxide + Pyridoxal 5'-phosphate in the cytosol. Pyridoxine 5'-phosphate oxidase (EC 1.4.3.5), encoded by WP_009851095.1.
- D-Alanine + Pyridoxal 5'-phosphate => Pyridoxamine 5'-phosphate + Pyruvate in the cytosol. D-alanine transaminase, encoded by WP_009851319.1.
- H2O + O2 + Pyridoxamine 5'-phosphate => Hydrogen peroxide + Ammonium + Pyridoxal 5'-phosphate in the cytosol. Pyridoxamine 5'-phosphate oxidase (EC 1.4.3.5), encoded by WP_009851095.1.
- L-Alanine + Pyridoxal 5'-phosphate => Pyridoxamine 5'-phosphate + Pyruvate in the cytosol. Alanine transaminase, encoded by WP_009851319.1.
- ATP + L-Cysteine + 1-deoxy-D-xylulose 5-phosphate + L-Tyrosine => 4-Methyl-5-(2-phosphoethyl)-thiazole + L-Alanine + AMP + CO2 + H+ + H2O + Diphosphate + 4-Hydroxy-benzyl alcohol in the cytosol. Thiazole phosphate synthesis, encoded by WP_009851190.1 or WP_018295353.1.
- 2-Methyl-4-amino-5-hydroxymethylpyrimidine diphosphate + 4-Methyl-5-(2-phosphoethyl)-thiazole + H+ => Diphosphate + Thiamin monophosphate in the cytosol. Thiamine-phosphate diphosphorylase (EC 2.5.1.3), encoded by WP_009850649.1 or WP_009850650.1.
- ATP + Thiamin monophosphate => ADP + Thiamine diphosphate in the cytosol. Thiamine-phosphate kinase (EC 2.7.4.16), encoded by WP_009851190.1.
- ATP + Dehydroglycine + 1-deoxy-D-xylulose 5-phosphate + H+ + IscS with bound sulfur + NADPH => 4-Methyl-5-(2-phosphoethyl)-thiazole + AMP + CO2 + 2 H2O + IscS sulfur acceptor protein + NADP+ + Diphosphate in the cytosol. Thiazole phosphate synthesis, encoded by WP_009850026.1 and WP_009850218.1 and WP_009850366.1 and WP_040881925.1.
- L-Cysteine + IscS sulfur acceptor protein => L-Alanine + IscS with bound sulfur in the cytosol. ISC Cysteine desulfuration, encoded by WP_009850218.1.
- [2Fe-1S] desulfurated iron-sulfur cluster + IscS with bound sulfur + IscU scaffold protein => 4 H+ + IscS sulfur acceptor protein + IscU with bound [2Fe-2S] cluster in the cytosol. ISC [2Fe-2S] regeneration, no gene assigned.
- FADH2 + 2 Fe2+ + 2 IscS with bound sulfur + IscU with bound [2Fe-2S] cluster => FAD + 6 H+ + 2 IscS sulfur acceptor protein + IscU with two bound [2Fe-2S] clusters in the cytosol. ISC [2Fe-2S] Synthesis II, no gene assigned.
- FADH2 + 2 H+ + IscU with two bound [2Fe-2S] clusters => FAD + IscU with bound [4Fe-4S] cluster in the cytosol. ISC [4Fe-4S] Reduction, encoded by WP_009849726.1.
- 4 H+ + IscU with bound [4Fe-4S] cluster => [4Fe-4S] iron-sulfur cluster + IscU scaffold protein in the cytosol. ISC [4Fe-4S] Transfer, encoded by (WP_009849726.1 and WP_009850219.1) or (WP_009849726.1 and WP_009850809.1).
- [4Fe-4S] iron-sulfur cluster + 2 S-Adenosyl-L-methionine + H+ + NAD+ + Octanoate (protein bound) => [2Fe-2S] iron-sulfur cluster + 2 5'-Deoxyadenosine + 2 Fe2+ + Lipoate (protein bound) + 2 L-Methionine + NADH in the cytosol. Lipoate synthase, encoded by WP_009849960.1.
- [2Fe-2S] iron-sulfur cluster + S-Adenosyl-L-methionine + Dethiobiotin => [2Fe-1S] desulfurated iron-sulfur cluster + Biotin + 5'-Deoxyadenosine + H+ + L-Methionine in the cytosol. Biotin synthase, encoded by WP_009849581.1.
- Dethiobiotin + 2 Sulfur <=> Biotin + Hydrogen sulfide in the cytosol. Biotin synthase (EC 2.8.1.6), no gene assigned.
- 5'-Deoxyadenosine + H2O => 5'-deoxyribose + Adenine in the cytosol. 5'-deoxyadenosine nuclosidase, no gene assigned.
- Fe2+ + Protoporphyrin => 2 H+ + Protoheme in the cytosol. Ferrochelatase (EC 4.99.1.1), no gene assigned.
- Fe2+ + Sirohydrochlorin => 3 H+ + Siroheme in the cytosol. Sirohydrochlorin ferrochelatase (EC 4.99.1.4), encoded by WP_009849804.1.
- 4 H+ + IscU with bound [2Fe-2S] cluster => [2Fe-2S] iron-sulfur cluster + IscU scaffold protein in the cytosol. ISC [2Fe-2S] Transfer, encoded by (WP_009849726.1 and WP_009850219.1) or (WP_009849726.1 and WP_009850809.1).
- ATP + L-Cysteine + L-Glutamate => ADP + Gamma-L-Glutamyl-L-cysteine + H+ + Phosphate in the cytosol. Gamma-glutamylcysteine synthetase (EC 6.3.2.2), encoded by WP_009851733.1.
- ATP + Gamma-L-Glutamyl-L-cysteine + Glycine => ADP + Reduced glutathione + H+ + Phosphate in the cytosol. Glutathione synthetase (EC 6.3.2.3), encoded by WP_009849391.1.
- Oxidized glutathione + H+ + NADPH <=> 2 Reduced glutathione + NADP+ in the cytosol. Glutathione oxidoreductase (EC 1.8.1.7), no gene assigned.
- ATP + L-Glutamate + TRNA (Glu) => AMP + L-Glutamyl-tRNA(Glu) + Diphosphate in the cytosol. Glutamyl-tRNA synthetase (EC 6.1.1.24), encoded by WP_009849323.1 or WP_009849693.1.
- L-Glutamyl-tRNA(Glu) + H+ + NADPH => L-Glutamate 1-semialdehyde + NADP+ + TRNA (Glu) in the cytosol. Glutamyl-tRNA reductase (EC 1.2.1.70), encoded by WP_009850238.1.
- L-Glutamate 1-semialdehyde <=> 5-Amino-4-oxopentanoate in the cytosol. Glutamate-1-semialdehyde aminotransferase (EC 5.4.3.8), encoded by WP_009851108.1.
- 2 5-Amino-4-oxopentanoate => H+ + 2 H2O + Porphobilinogen in the cytosol. Porphobilinogen synthase (EC 4.2.1.24), encoded by WP_009850031.1.
- H2O + 4 Porphobilinogen => Hydroxymethylbilane + 4 Ammonium in the cytosol. Hydroxymethylbilane synthase (EC 4.3.1.8), encoded by WP_018294980.1.
- Hydroxymethylbilane => H2O + Uroporphyrinogen III in the cytosol. Uroporphyrinogen-III synthase (EC 4.2.1.75), encoded by WP_009849804.1 or WP_009850032.1.
- 2 S-Adenosyl-L-methionine + Uroporphyrinogen III => 2 S-Adenosyl-L-homocysteine + Dihydrosirohydrochlorin + H+ in the cytosol. Uroporphyrinogen methyltransferase (EC 2.1.1.107), encoded by WP_009849804.1.
- Dihydrosirohydrochlorin + NAD+ => H+ + NADH + Sirohydrochlorin in the cytosol. Sirohydrochlorin dehydrogenase (NAD) (EC 1.3.1.76), encoded by WP_009849804.1.
- 4 H+ + Uroporphyrinogen III => 4 CO2 + Coproporphyrinogen III in the cytosol. Uroporphyrinogen decarboxylase (uroporphyrinogen III) (EC 4.1.1.37), encoded by WP_009850903.1.
- Coproporphyrinogen III + 2 H+ + O2 => 2 CO2 + 2 H2O + Protoporphyrinogen IX in the cytosol. Coproporphyrinogen oxidase (O2 required) (EC 1.3.3.3), encoded by WP_009850133.1.
- 1.5 O2 + Protoporphyrinogen IX => 3 H2O + Protoporphyrin in the cytosol. Protoporphyrinogen oxidase (aerobic) (EC 1.3.3.4), encoded by WP_009850235.1.
- 2 S-Adenosyl-L-methionine + Coproporphyrinogen III => 2 CO2 + 2 5'-Deoxyadenosine + 2 L-Methionine + Protoporphyrinogen IX in the cytosol. Oxygen Independent coproporphyrinogen-III oxidase (EC 1.3.99.22), encoded by WP_009850595.1 or WP_040881505.1.
- L-Glutamate + 2-Oxo-3-hydroxy-4-phosphobutanoate <=> 2-Oxoglutarate + O-Phospho-4-hydroxy-L-threonine in the cytosol. O-Phospho-4-hydroxy-L-threonine:2-oxoglutarate aminotransferase (EC 2.6.1.52), encoded by WP_040881768.1.
- H2O + O-Phospho-4-hydroxy-L-threonine => 4-Hydroxy-L-threonine + Phosphate in the cytosol. 4-Hydroxy-L-threonine synthase (EC 4.2.3.1), encoded by WP_009851061.1.
- 5-amino-1-(5-phospho-D-ribosyl)imidazole + H2O => 4-Amino-2-methyl-5-phosphomethylpyrimidine + 2 Formate + 4 H+ in the cytosol. 4-amino-2-methyl-5-phosphomethylpyrimidine synthetase, encoded by WP_009851680.1.
- 4-Amino-2-methyl-5-phosphomethylpyrimidine + ATP => 2-Methyl-4-amino-5-hydroxymethylpyrimidine diphosphate + ADP in the cytosol. Phosphomethylpyrimidine kinase (EC 2.7.4.7), encoded by WP_009850650.1.
- 5-amino-1-(5-phospho-D-ribosyl)imidazole + H2O + NAD+ => 4-Amino-2-methyl-5-phosphomethylpyrimidine + 2 Formate + 3 H+ + NADH in the cytosol. 4-amino-2-methyl-5-phosphomethylpyrimidine synthetase, encoded by WP_009851680.1.
- L-Aspartate + H+ => Beta-Alanine + CO2 in the cytosol. Aspartate 1-decarboxylase (EC 4.1.1.15), encoded by WP_009850720.1.
- Beta-Alanine + ATP + (R)-Pantoate => AMP + H+ + (R)-Pantothenate + Diphosphate in the cytosol. Pantothenate synthase (EC 6.3.2.1), encoded by WP_009850721.1.
- ATP + (R)-Pantothenate => D-4'-Phosphopantothenate + ADP + H+ in the cytosol. Pantothenate kinase (EC 2.7.1.33), encoded by WP_009849101.1.
- L-Aspartate + Ubiquinone-8 => H+ + Iminoaspartate + Ubiquinol-8 in the cytosol. L-aspartate oxidase, encoded by WP_009849820.1.
- L-Aspartate + Fumarate => H+ + Iminoaspartate + Succinate in the cytosol. L-aspartate oxidase (EC 1.5.99), encoded by WP_009849820.1.
- L-Aspartate + O2 => H+ + Hydrogen peroxide + Iminoaspartate in the cytosol. L-aspartate oxidase (EC 1.4.3.16), encoded by WP_009849820.1.
- L-Cysteine + Dethiobiotin => L-Alanine + Biotin + 2 H+ in the cytosol. Biotin synthase (ala-L producing), encoded by WP_009849581.1.
- S-Adenosyl-L-methionine + Dethiobiotin + Sulfur => Biotin + 5'-Deoxyadenosine + H+ + L-Methionine in the cytosol. Biotin synthase (EC 2.8.1.6), encoded by WP_009849581.1.
- ATP + Cobinamide + H+ <=> Adenosyl cobinamide + Inorganic triphosphate in the cytosol. Cobinamide adenyltransferase (EC 2.5.1.17), encoded by WP_009849912.1.
- ATP + Cob(I)alamin + H+ <=> Adenosylcobalamin + Inorganic triphosphate in the cytosol. Cob(I)alamin adenosyltransferase (EC 2.5.1.17), encoded by WP_009849912.1.
- ATP + Cobinamide + H2O => Adenosyl cobinamide + Phosphate + Diphosphate in the cytosol. Cobinamide adenyltransferase, encoded by WP_009849912.1.
- ATP + Cob(I)alamin + H2O => Adenosylcobalamin + Phosphate + Diphosphate in the cytosol. Cob(I)alamin adenosyltransferase (EC 2.5.1.17), encoded by WP_009849912.1.
- D-Ribulose 5-phosphate => 3,4-dihydroxy-2-butanone 4-phosphate + Formate + H+ in the cytosol. 3,4-Dihydroxy-2-butanone-4-phosphate synthase (EC 4.1.99.12), encoded by WP_009850642.1.
- 4-(1-D-Ribitylamino)-5-aminouracil + 3,4-dihydroxy-2-butanone 4-phosphate => 6,7-Dimethyl-8-(1-D-ribityl)lumazine + 2 H2O + Phosphate in the cytosol. Riboflavin synthase (EC 2.5.1.78), encoded by WP_009850643.1 or (WP_009850641.1 and WP_009850643.1).
- 2 6,7-Dimethyl-8-(1-D-ribityl)lumazine => 4-(1-D-Ribitylamino)-5-aminouracil + Riboflavin in the cytosol. Riboflavin synthase (EC 2.5.1.9), encoded by WP_009850641.1 or WP_009850643.1 or (WP_009850641.1 and WP_009850643.1).
- ATP + Riboflavin => ADP + FMN + H+ in the cytosol. Riboflavin kinase (EC 2.7.1.26), encoded by WP_009849264.1.
- ATP + FMN + H+ => FAD + Diphosphate in the cytosol. FMN adenylyltransferase (EC 2.7.7.2), encoded by WP_009849264.1.
- FMN + H+ + NADH => Reduced FMN + NAD+ in the cytosol. FMN reductase (EC 1.5.1.42), encoded by WP_009849398.1.
- H+ + O-Succinylbenzoyl-CoA => 1,4-dihydroxy-2-napthoyl-CoA + H2O in the cytosol. 1,4-dihydroxy-2-napthoyl-CoA synthase, no gene assigned.
- 1,4-dihydroxy-2-napthoyl-CoA + H2O => CoA + 1,4-Dihydroxy-2-naphthoate + H+ in the cytosol. 1,4-dihydroxy-2-napthoyl-CoA thioesterase, encoded by WP_009850579.1.
- D-Erythrose 4-phosphate + H2O + NAD+ <=> 4-Phospho-D-erythronate + 2 H+ + NADH in the cytosol. Erythrose 4-phosphate dehydrogenase (EC 1.2.1.72), encoded by WP_009851476.1 or WP_040881498.1.
- 4-Phospho-D-erythronate + NAD+ <=> H+ + NADH + 2-Oxo-3-hydroxy-4-phosphobutanoate in the cytosol. Erythronate 4-phosphate (4per) dehydrogenase (EC 1.1.1.290), encoded by WP_009849318.1.
- ATP + GDP => AMP + H+ + Guanosine 3',5'-bis(diphosphate) in the cytosol. GDP diphosphokinase (EC 2.7.6.5), encoded by WP_009850233.1 or WP_009850604.1.
- H2O + Guanosine 3',5'-bis(diphosphate) => GDP + Diphosphate in the cytosol. Guanosine-3',5'-bis(diphosphate) 3'-diphosphatase (EC 3.1.7.2), encoded by WP_009850604.1 or WP_040881803.1.
- Reduced glutathione + H2O => Cys-Gly + L-Glutamate in the periplasm. Glutathione hydralase (periplasmic) (EC 3.4.19, 3.4.19.13), encoded by WP_009849971.1 or WP_009851733.1.
- GTP + H2O => 2-Amino-4-hydroxy-6-(erythro-1,2,3-trihydroxypropyl)dihydropteridine triphosphate + Formate + H+ in the cytosol. GTP cyclohydrolase I (EC 3.5.4.16), encoded by WP_009849168.1 or WP_009849269.1.
- 2-Amino-4-hydroxy-6-(erythro-1,2,3-trihydroxypropyl)dihydropteridine triphosphate + H2O => Dihydroneopterin monophosphate + H+ + Diphosphate in the cytosol. Dihydroneopterin triphosphate pyrophosphatase (EC 3.6.1.67), encoded by WP_009849618.1 or WP_009850100.1 or WP_081441958.1 or WP_081441968.1.
- Dihydroneopterin monophosphate + H2O => Dihydroneopterin + Phosphate in the cytosol. Dihydroneopterin monophosphate dephosphorylase (EC 3.6.1.-), encoded by WP_009849618.1 or WP_009850100.1 or WP_081441958.1.
- Dihydroneopterin <=> 6-hydroxymethyl dihydropterin + Glycolaldehyde in the cytosol. Dihydroneopterin aldolase reversible (EC 4.1.2.25), encoded by WP_009849510.1.
- 6-hydroxymethyl dihydropterin + ATP => 6-hydroxymethyl-dihydropterin pyrophosphate + AMP + H+ in the cytosol. 6-hydroxymethyl-dihydropterin pyrophosphokinase (EC 2.7.6.3), encoded by WP_009851734.1.
- GTP + 3 H2O => 2,5-Diamino-6-(ribosylamino)-4-(3H)-pyrimidinone 5'-phosphate + Formate + 2 H+ + Diphosphate in the cytosol. GTP cyclohydrolase II (25drapp) (EC 3.5.4.25), encoded by WP_009850642.1.
- 2,5-Diamino-6-(ribosylamino)-4-(3H)-pyrimidinone 5'-phosphate + H+ + H2O => 5-Amino-6-(5'-phosphoribosylamino)uracil + Ammonium in the cytosol. Diaminohydroxyphosphoribosylaminopryrimidine deaminase (25drapp) (EC 3.5.4.26), encoded by WP_009849138.1 or WP_009851604.1.
- 5-Amino-6-(5'-phosphoribosylamino)uracil + H+ + NADPH => 5-Amino-6-(5'-phosphoribitylamino)uracil + NADP+ in the cytosol. 5-amino-6-(5-phosphoribosylamino)uracil reductase (EC 1.1.1.193), encoded by WP_009849138.1 or WP_009851604.1.
- 5-Amino-6-(5'-phosphoribitylamino)uracil + H2O => 4-(1-D-Ribitylamino)-5-aminouracil + Phosphate in the cytosol. Pyrimidine phosphatase (EC 3.1.3.-), no gene assigned.
- ATP + GTP => AMP + Guanosine 3'-diphosphate 5'-triphosphate + H+ in the cytosol. GTP diphosphokinase (EC 2.7.6.5), encoded by WP_009850233.1 or WP_009850604.1.
- Guanosine 3'-diphosphate 5'-triphosphate + H2O => GTP + Diphosphate in the cytosol. Guanosine 3'-diphosphate 5'-triphosphate 3'-diphosphatase (EC 3.1.7.2), encoded by WP_009850604.1 or WP_040881803.1.
- 4-Amino-5-hydroxymethyl-2-methylpyrimidine + ATP => 4-Amino-2-methyl-5-phosphomethylpyrimidine + ADP + H+ in the cytosol. Hydroxymethylpyrimidine kinase (ATP) (EC 2.7.1.49), encoded by WP_009850650.1.
- H+ + Octanoyl-ACP (n-C8:0ACP) => Acyl carrier protein + Octanoate (protein bound) in the cytosol. Lipoyl(octanoyl) transferase, encoded by WP_009850413.1.
- 3-Methyl-2-oxobutanoate + H2O + 5,10-Methylenetetrahydrofolate => 2-Dehydropantoate + 5,6,7,8-Tetrahydrofolate in the cytosol. 3-methyl-2-oxobutanoate hydroxymethyltransferase (EC 2.1.2.11), encoded by WP_009850722.1.
- 2-Dehydropantoate + H+ + NADPH => NADP+ + (R)-Pantoate in the cytosol. 2-dehydropantoate 2-reductase (EC 1.1.1.169), encoded by WP_009850243.1.
- H2O + NAD+ => AMP + 2 H+ + NMN in the cytosol. NAD diphosphatase (EC 3.6.1.9), encoded by WP_009849825.1.
- ATP + H+ + NMN => NAD+ + Diphosphate in the cytosol. Nicotinamide-nucleotide adenylyltransferase (EC 2.7.7.18), encoded by WP_009849711.1.
- ATP + NAD+ => ADP + H+ + NADP+ in the cytosol. NAD kinase (EC 2.7.1.23), encoded by WP_009851490.1.
- ATP + Deamino-NAD+ + Ammonium => AMP + H+ + NAD+ + Diphosphate in the cytosol. NAD synthase (nh3) (EC 6.3.1.5), encoded by WP_040881736.1.
- N-((R)-4-Phosphopantothenoyl)-L-cysteine + H+ => CO2 + Pantetheine 4'-phosphate in the cytosol. Phosphopantothenoylcysteine decarboxylase (EC 4.1.1.36), encoded by WP_009849259.1.
- ATP + H+ + Pantetheine 4'-phosphate => Dephospho-CoA + Diphosphate in the cytosol. Pantetheine-phosphate adenylyltransferase (EC 2.7.7.3), encoded by WP_018294843.1.
- ATP + Dephospho-CoA => ADP + CoA + H+ in the cytosol. Dephospho-CoA kinase (EC 2.7.1.24), encoded by WP_009850290.1.
- ATP + N Ribosylnicotinamide C11H15N2O5 => ADP + H+ + NMN in the cytosol. Ribosylnicotinamide kinase (EC 2.7.1.22), no gene assigned.
- S-Adenosyl-L-methionine + NADPH + L-Tyrosine => P-Cresol + 5'-Deoxyadenosine + Dehydroglycine + H+ + L-Methionine + NADP+ in the cytosol. Tyrosine lyase (EC 4.1.99.19), encoded by WP_009850902.1.

Genes: WP_009851061.1, WP_040881748.1, WP_009849980.1, WP_009851682.1, WP_009851319.1, WP_009849792.1, WP_009850496.1, WP_009851680.1, WP_009849138.1, WP_009851604.1, WP_009850720.1, WP_009849820.1, WP_009849581.1, WP_009849912.1, WP_009849241.1, WP_009850133.1, WP_009850595.1, WP_040881505.1, WP_009850642.1, WP_009850000.1, WP_009849795.1, WP_009850180.1, WP_009850579.1, WP_009849510.1, WP_009849767.1, WP_009850137.1, WP_009849251.1, WP_009849257.1, WP_009849618.1, WP_009850100.1, WP_081441958.1, WP_081441968.1, WP_009850290.1, WP_009850243.1, WP_081442013.1, WP_009849768.1, WP_009851476.1, WP_040881498.1, WP_009849264.1, WP_009849398.1, WP_009851108.1, WP_009850233.1, WP_009850604.1, WP_040881803.1, WP_009851733.1, WP_009850238.1, WP_009849323.1, WP_009849693.1, WP_009850587.1, WP_009849971.1, WP_009849391.1, WP_009849168.1, WP_009849269.1, WP_009850254.1, WP_018294980.1, WP_009850650.1, WP_009851734.1, WP_009849726.1, WP_009850219.1, WP_009850809.1, WP_009850218.1, WP_009850413.1, WP_009849960.1, WP_009850323.1, WP_009851698.1, WP_009851699.1, WP_009850722.1, WP_009849825.1, WP_009851490.1, WP_040881736.1, WP_009849711.1, WP_009849103.1, WP_040881768.1, WP_009849902.1, WP_009849790.1, WP_009850721.1, WP_009851095.1, WP_009850200.1, WP_009851100.1, WP_009849318.1, WP_009849101.1, WP_009850031.1, WP_009849259.1, WP_009850235.1, WP_018294843.1, WP_009850745.1, WP_009850643.1, WP_009850641.1, WP_009849804.1, WP_009851190.1, WP_018295353.1, WP_009850026.1, WP_009850366.1, WP_040881925.1, WP_009850649.1, WP_009850902.1, WP_009851438.1, WP_009850032.1, WP_009850903.1